Porphyrin metabolism - Halarcobacter anaerophilus
KEGG pathway aana00860
Organism: Halarcobacter anaerophilus (Prokaryotes > Bacteria > Campylobacterota > Halarcobacter)
Genes are placed on KEGG's reference pathway by orthology. The organism may not use every step.
Class: Metabolism > Metabolism of cofactors and vitamins

[Heme biosynthesis, plants and bacteria, glutamate => heme (module M00121, complete in this genome)]
1. L-Glutamate => L-Glutamyl-tRNA(Glu). tRNA(Glu) + L-Glutamate + ATP <=> L-Glutamyl-tRNA(Glu) + Diphosphate + AMP (R05578, EC 6.1.1.17). Catalysed by glutamyl-tRNA synthetase: gltX2 (AANAER_0181), gltX1 (AANAER_1552).
2. L-Glutamyl-tRNA(Glu) => (S)-4-Amino-5-oxopentanoate. L-Glutamyl-tRNA(Glu) + NADPH + H+ <=> (S)-4-Amino-5-oxopentanoate + tRNA(Glu) + NADP+ (R04109, EC 1.2.1.70). Catalysed by glutamyl-tRNA reductase: hemA (AANAER_0560).
3. (S)-4-Amino-5-oxopentanoate => 5-Aminolevulinate. 5-Aminolevulinate <=> (S)-4-Amino-5-oxopentanoate (R02272, EC 5.4.3.8). Catalysed by glutamate-1-semialdehyde 2,1-aminomutase: hemL (AANAER_1155).
4. 5-Aminolevulinate => Porphobilinogen. 2 5-Aminolevulinate <=> Porphobilinogen + 2 H2O (R00036, EC 4.2.1.24). Catalysed by porphobilinogen synthase: hemB (AANAER_1458).
5. Porphobilinogen => Hydroxymethylbilane. 4 Porphobilinogen + H2O <=> Hydroxymethylbilane + 4 Ammonia (R00084, EC 2.5.1.61). Catalysed by hydroxymethylbilane synthase: hemC (AANAER_2579).
6. Hydroxymethylbilane => Uroporphyrinogen III. Hydroxymethylbilane <=> Uroporphyrinogen III + H2O (R03165, EC 4.2.1.75). Catalysed by uroporphyrinogen-III synthase: hemD (AANAER_1582).
7. Uroporphyrinogen III => Coproporphyrinogen III. Uroporphyrinogen III <=> Coproporphyrinogen III + 4 CO2 (R03197, EC 4.1.1.37). Catalysed by uroporphyrinogen decarboxylase: hemE (AANAER_2024).
8. Coproporphyrinogen III => Protoporphyrinogen IX. Coproporphyrinogen III + 2 S-Adenosyl-L-methionine <=> Protoporphyrinogen IX + 2 CO2 + 2 L-Methionine + 2 5'-Deoxyadenosine (R06895, EC 1.3.98.3). Catalysed by oxygen-independent coproporphyrinogen III oxidase: hemN1 (AANAER_1447).
9. Protoporphyrinogen IX => Protoporphyrin. Protoporphyrinogen IX + 3 Acceptor <=> Protoporphyrin + 3 Reduced acceptor (R12605, EC 1.3.99.-). Catalysed by protoporphyrinogen IX oxidase: AANAER_0171.
10. Protoporphyrin => Heme. Protoporphyrin + Fe2+ <=> Heme + 2 H+ (R00310, EC 4.98.1.1). Catalysed by protoporphyrin/coproporphyrin ferrochelatase: hemH (AANAER_0735).

[Cobalamin biosynthesis, cobyrinate a,c-diamide => cobalamin (module M00122, partly present)]
1. Cob(II)yrinate a,c diamide => Adenosyl cobyrinate a,c diamide. Reaction R12184. No gene is listed for this step.
2. Adenosyl cobyrinate a,c diamide => Adenosyl cobyrinate hexaamide. Adenosyl cobyrinate a,c diamide + 4 L-Glutamine + 4 ATP + 4 H2O <=> Adenosyl cobyrinate hexaamide + 4 L-Glutamate + 4 Orthophosphate + 4 ADP (R05225, EC 6.3.5.10). Catalysed by adenosylcobyric acid synthase: cbiP (AANAER_1651).
3. Adenosyl cobyrinate hexaamide => Adenosyl cobinamide. ATP + Adenosyl cobyrinate hexaamide + (R)-1-Aminopropan-2-ol <=> ADP + Orthophosphate + Adenosyl cobinamide (R07302, EC 6.3.1.10). Catalysed by adenosylcobinamide-phosphate synthase: cbiB (AANAER_1656).
4. Adenosyl cobinamide => Adenosyl cobinamide phosphate. Adenosyl cobinamide + ATP <=> Adenosyl cobinamide phosphate + ADP (R05221, EC 2.7.1.156). Catalysed by adenosylcobinamide kinase / adenosylcobinamide-phosphate guanylyltransferase: cobU (AANAER_1652). Alternatively: Adenosyl cobinamide + GTP <=> Adenosyl cobinamide phosphate + GDP (R06558, EC 2.7.1.156). Catalysed by adenosylcobinamide kinase / adenosylcobinamide-phosphate guanylyltransferase: cobU.
  Alternative to steps 3-4: Adenosyl cobyrinate hexaamide => Adenosyl cobinamide phosphate. Adenosyl cobyrinate hexaamide + D-1-Aminopropan-2-ol O-phosphate + ATP <=> Adenosyl cobinamide phosphate + ADP + Orthophosphate (R06529, EC 6.3.1.10). Catalysed by adenosylcobinamide-phosphate synthase: cbiB.
5. Adenosyl cobinamide phosphate => Adenosine-GDP-cobinamide. Adenosyl cobinamide phosphate + GTP <=> Adenosine-GDP-cobinamide + Diphosphate (R05222, EC 2.7.7.62). Catalysed by adenosylcobinamide kinase / adenosylcobinamide-phosphate guanylyltransferase: cobU.
6. New starting compound: Dimethylbenzimidazole => N1-(5-Phospho-alpha-D-ribosyl)-5,6-dimethylbenzimidazole. Reaction R04148. No gene is listed for this step.
7. N1-(5-Phospho-alpha-D-ribosyl)-5,6-dimethylbenzimidazole => alpha-Ribazole. N1-(5-Phospho-alpha-D-ribosyl)-5,6-dimethylbenzimidazole + H2O <=> alpha-Ribazole + Orthophosphate (R04594, EC 3.1.3.73). Catalysed by alpha-ribazole phosphatase: AANAER_1649.
8. Adenosine-GDP-cobinamide + alpha-Ribazole => Cobamide coenzyme. Cobamide coenzyme + GMP <=> Adenosine-GDP-cobinamide + alpha-Ribazole (R05223, EC 2.7.8.26). Catalysed by adenosylcobinamide-GDP ribazoletransferase: cobS (AANAER_1650).

[Siroheme biosynthesis, glutamyl-tRNA => siroheme (module M00846, partly present)]
1. L-Glutamyl-tRNA(Glu) => (S)-4-Amino-5-oxopentanoate. Reaction R04109 (hemA), as in step 2 of module M00121.
2. (S)-4-Amino-5-oxopentanoate => 5-Aminolevulinate. Reaction R02272 (hemL), as in step 3 of module M00121.
3. 5-Aminolevulinate => Porphobilinogen. Reaction R00036 (hemB), as in step 4 of module M00121.
4. Porphobilinogen => Hydroxymethylbilane. Reaction R00084 (hemC), as in step 5 of module M00121.
5. Hydroxymethylbilane => Uroporphyrinogen III. Reaction R03165 (hemD), as in step 6 of module M00121.
6. Uroporphyrinogen III => Precorrin 2. 2 S-Adenosyl-L-methionine + Uroporphyrinogen III <=> 2 S-Adenosyl-L-homocysteine + Precorrin 2 (R03194, EC 2.1.1.107). Catalysed by uroporphyrin-III C-methyltransferase: cysG (AANAER_0530).
7. Precorrin 2 => Sirohydrochlorin. Reaction R03947. No gene is listed for this step.
8. Sirohydrochlorin => Siroheme. Siroheme + 2 H+ <=> Fe2+ + Sirohydrochlorin (R02864, EC 4.99.1.4). Catalysed by sirohydrochlorin ferrochelatase: AANAER_1347.

[Further reactions]
  Cobalt-precorrin 4 => Cobalt-precorrin 5A. Cobalt-precorrin 4 + S-Adenosyl-L-methionine <=> Cobalt-precorrin 5A + S-Adenosyl-L-homocysteine (R05810, EC 2.1.1.271). Catalysed by precorrin-4/cobalt-precorrin-4 C11-methyltransferase: AANAER_2244.
  Precorrin 4 => Precorrin 5. S-Adenosyl-L-methionine + Precorrin 4 <=> S-Adenosyl-L-homocysteine + Precorrin 5 (R05181, EC 2.1.1.133). Catalysed by precorrin-4/cobalt-precorrin-4 C11-methyltransferase: AANAER_2244.
  Coproporphyrin III => Fe-coproporphyrin III. Fe-coproporphyrin III + 2 H+ <=> Coproporphyrin III + Fe2+ (R11329, EC 4.99.1.9). Catalysed by protoporphyrin/coproporphyrin ferrochelatase: hemH.
  Uroporphyrinogen I => Coproporphyrinogen I. Uroporphyrinogen I <=> Coproporphyrinogen I + 4 CO2 (R04972, EC 4.1.1.37). Catalysed by uroporphyrinogen decarboxylase: hemE.
  Heme => Biliverdin-IX-delta + Fe2+. Heme + 3 Reduced acceptor + 3 Oxygen <=> Biliverdin-IX-delta + CO + Fe2+ + 3 Acceptor + 3 H2O (R11816, EC 1.14.99.58). Catalysed by heme oxygenase (biliverdin-IX-beta and delta-forming): AANAER_1792.
  Heme => Biliverdin-IX-beta + Fe2+. Heme + 3 Reduced acceptor + 3 Oxygen <=> Biliverdin-IX-beta + CO + Fe2+ + 3 Acceptor + 3 H2O (R11817, EC 1.14.99.58). Catalysed by heme oxygenase (biliverdin-IX-beta and delta-forming): AANAER_1792.
  L-Threonine O-3-phosphate => D-1-Aminopropan-2-ol O-phosphate. L-Threonine O-3-phosphate <=> D-1-Aminopropan-2-ol O-phosphate + CO2 (R06530, EC 4.1.1.81). Catalysed by threonine-phosphate decarboxylase: cobD (AANAER_1655).

[Modules complete in this genome]
  Heme biosynthesis, plants and bacteria, glutamate => heme (M00121)
